Oxidative phosphorylation in Dictyobacter alpinus

Class: Energy metabolism. Proteins placed by automatic annotation (unreviewed entries).

Member: cytochrome-c oxidase (EC 7.1.1.9). Genes: KDA_13940 (A0A402B3I0)
  4 Fe(II)-[cytochrome c] + O2 + 8 H(+)(in) = 4 Fe(III)-[cytochrome c] + 2 H2O + 4 H(+)(out) [RHEA:11436]
